Organism: Chenopodium quinoa
Source: MapMan bin assignment (PLAZA 5.0)

Genes assigned to this bin (2):
- LOC110687976 (mannosyl-oligosaccharide 1,2-alpha-mannosidase MNS1-like)
- AUR62025646

MapMan bin: Protein modification > glycosylation > N-linked glycosylation > complex N-glycan maturation > class-I alpha-mannosidase I
Identifier: 18.1.1.6.3
Parent bin: Protein modification > glycosylation > N-linked glycosylation > complex N-glycan maturation
